DTTP biosynthesis in Mycobacterium shimoidei

Class: Pyrimidine metabolism. Proteins placed by automatic annotation (unreviewed entries).

Member: thymidylate synthase (EC 2.1.1.45). Genes: thyA (MSP7336_04071, A0A375Z3Q3)
  dUMP + (6R)-5,10-methylene-5,6,7,8-tetrahydrofolate = 7,8-dihydrofolate + dTMP [RHEA:12104]
Member: thymidylate synthase (FAD) (EC 2.1.1.148). Genes: thyX (MSP7336_04061, A0A375Z3P3)
  dUMP + (6R)-5,10-methylene-5,6,7,8-tetrahydrofolate + NADPH + H(+) = dTMP + (6S)-5,6,7,8-tetrahydrofolate + NADP(+) [RHEA:29043]
